Organism: Pacificibacter maritimus. Proteins placed by automatic annotation (unreviewed entries).

Sub-pathway: dTMP from thymine
Step 1 of 2: thymidine phosphorylase (EC 2.4.2.4); pyrimidine-nucleoside phosphorylase (EC 2.4.2.2). Genes: deoA (EDD53_2038, A0A3N4U6D7)
  thymidine + phosphate = 2-deoxy-alpha-D-ribose 1-phosphate + thymine [RHEA:16037]

Pathway: dTMP biosynthesis via salvage pathway (pyrimidine metabolism) in Pacificibacter maritimus.
